Organism: Oryza alta
Source: MapMan bin assignment (PLAZA 5.0)

Genes assigned to this bin (21):
GWHGAZTO022290, GWHGAZTO035478, GWHGAZTO000665, GWHGAZTO027198, GWHGAZTO060856, GWHGAZTO090080, GWHGAZTO028995, GWHGAZTO040999, GWHGAZTO073157, GWHGAZTO077060, GWHGAZTO042413, GWHGAZTO027196, GWHGAZTO022291, GWHGAZTO021535, GWHGAZTO084389, GWHGAZTO008523, GWHGAZTO078649, GWHGAZTO053475, GWHGAZTO009224, GWHGAZTO077059, GWHGAZTO061538

MapMan bin: Protein modification > hydroxylation > prolyl hydroxylase
Identifier: 18.9.1
Parent bin: Protein modification > hydroxylation
